MapMan bin: Chromatin organisation > nucleosome remodeling > other chromatin remodeling activities
Species: Solanum tuberosum
Database: MapMan bin assignment (Mercator4 v7, UniTato)
Identifier: 11.4.8
Parent bin: Chromatin organisation > nucleosome remodeling
Child terms with annotated genes: Chromatin organisation > nucleosome remodeling > other chromatin remodeling activities > Rad54-like group (2); Chromatin organisation > nucleosome remodeling > other chromatin remodeling activities > SSO1653-catalytic domain group (5); Chromatin organisation > nucleosome remodeling > other chromatin remodeling activities > Rad5/16-like group (13); Chromatin organisation > nucleosome remodeling > other chromatin remodeling activities > SMARCAL1-like group (2); 11 > 4 > 8 > 5 (1)

Chromatin organisation > nucleosome remodeling > other chromatin remodeling activities > Rad54-like group (2):
Soltu.DM.04G019510, Soltu.DM.04G021100

Chromatin organisation > nucleosome remodeling > other chromatin remodeling activities > SSO1653-catalytic domain group (5):
- Soltu.DM.07G019980
- Soltu.DM.09G021330
- Soltu.DM.08G018980
- Soltu.DM.03G013440
- Soltu.DM.11G009180

Chromatin organisation > nucleosome remodeling > other chromatin remodeling activities > Rad5/16-like group (13):
Soltu.DM.02G000690, Soltu.DM.03G000550, Soltu.DM.03G002260, Soltu.DM.05G018370, Soltu.DM.07G012420, Soltu.DM.07G017330, Soltu.DM.07G017360, Soltu.DM.07G017380, Soltu.DM.07G017450, Soltu.DM.07G017500, Soltu.DM.07G017530, Soltu.DM.11G021190, Soltu.DM.12G016010

Chromatin organisation > nucleosome remodeling > other chromatin remodeling activities > SMARCAL1-like group (2):
- Soltu.DM.03G029640
- Soltu.DM.12G002110

11 > 4 > 8 > 5 (1):
Soltu.DM.11G021490
